AGORA2 Stenotrophomonas maltophilia Ab55555: Beta-alanine metabolism
Organism: Stenotrophomonas maltophilia Ab55555
11 reactions and 20 genes.

- Alanopine + H2O + NAD+ <-> L-alanine + H+ + NADH + Pyruvate in the cytosol. 2,2-iminodipropanoate:NAD+ oxidoreductase (L-alanine-forming), encoded by WP_005408091.1.
- beta-alanine + Pyruvate <-> L-alanine + 3-oxopropanoate in the cytosol. B-alanine-pyruvate aminotransferase (EC 2.6.1.18), encoded by A1OC_RS14930.
- beta-Alanopine + H2O + NAD+ <-> beta-alanine + H+ + NADH + Pyruvate in the cytosol. N-(D-1-carboxyethyl)-beta-alanine:NAD+ oxidoreductase(beta-alanine-forming), encoded by A1OC_RS18415.
- Anserine + H2O <-> 3-Methylhistidine + beta-alanine in the cytosol. beta-Alanyl-N(pai)-methyl-L-histidine hydrolase, encoded by WP_005410895.1.
- H2O + N-Acetyl-beta-alanine <-> Acetate + beta-alanine in the cytosol. N-Acetyl-beta-alanine amidohydrolase, encoded by WP_005411043.1 or WP_005411503.1 or A1OC_RS01410 or A1OC_RS03605.
- 3-hydroxypropanoyl-CoA(4-) + H2O -> 3-hydroxypropionate + CoA + H+ in the cytosol. 3-Hydroxyisobutyryl-Coenzyme A Hydrolase (EC 3.1.2.4), encoded by A1OC_RS20680.
- 4-Aminobutanal + H2O + NAD+ -> 4-Aminobutanoate + 2 H+ + NADH in the cytosol. Aminobutyraldehyde Dehydrogenase (EC 1.2.1.-, 1.2.1.19, 1.2.1.3), encoded by (A1OC_RS00650 or WP_005409369.1 or A1OC_RS10360 or WP_005411658.1 or A1OC_RS15835 or WP_005409674.1) or (A1OC_RS06370 or K7574_RS14520 [WP_005410484.1]).
- 4-Aminobutanal + H2O + NADP+ <-> 4-Aminobutanoate + 2 H+ + NADPH in the cytosol. 4-Aminobutyraldehyde:nad[c]+ oxidoreductase (EC 1.2.1.3), encoded by WP_005411658.1 or A1OC_RS10360 or WP_005409369.1 or A1OC_RS00650 or WP_005409674.1 or A1OC_RS15835.
- L-aspartate + H+ -> beta-alanine + CO2 in the cytosol. Aspartate 1-Decarboxylase (EC 4.1.1.11, 4.1.1.15), encoded by 1183154.3.1719.peg.
- beta-Alanyl-CoA <-> H+ + Ammonium + acryloyl-CoA(4-) in the cytosol. beta-Alanyl-CoA cmmonia-lyase, encoded by A1OC_RS06985 or WP_005410363.1.
- beta-Aminopropion aldehyde + H2O + NAD+ -> beta-alanine + 2 H+ + NADH in the cytosol. Beta-Aminopropion Aldehyde:NAD+ Oxidoreductase, encoded by A1OC_RS00650 or A1OC_RS10360 or WP_005409369.1 or WP_005411658.1 or A1OC_RS15835 or WP_005409674.1.